Lipoprotein biosynthesis (N-acyl transfer) in Salegentibacter echinorum

Class: Protein modification. Proteins placed by automatic annotation (unreviewed entries).

Member: apolipoprotein N-acyltransferase (EC 2.3.1.269). Genes: lnt (SAMN05444483_11066, A0A1M5JC01)
  N-terminal S-1,2-diacyl-sn-glyceryl-L-cysteinyl-[lipoprotein] + a glycerophospholipid = N-acyl-S-1,2-diacyl-sn-glyceryl-L-cysteinyl-[lipoprotein] + a 2-acyl-sn-glycero-3-phospholipid + H(+) [RHEA:48228]
